Organism: Armadillidium nasatum. Proteins placed by automatic annotation (unreviewed entries).

Sub-pathway: (N(omega)-L-arginino)succinate from L-aspartate and L-citrulline
Step 1 of 1: argininosuccinate synthase (EC 6.3.4.5). Genes: ass1 (Anas_11534, A0A5N5T9F3)
  L-citrulline + L-aspartate + ATP = 2-(N(omega)-L-arginino)succinate + AMP + diphosphate + H(+) [RHEA:10932]

Sub-pathway: L-ornithine and urea from L-arginine
Step 1 of 1: arginase (EC 3.5.3.1). Genes: ARG1 (Anas_09737, A0A5N5TFB5)
  L-arginine + H2O = urea + L-ornithine [RHEA:20569]

Pathway: urea cycle (nitrogen metabolism) in Armadillidium nasatum.
